Pathway: Purine metabolism - Pungitius pungitius (ninespine stickleback)
KEGG pathway ppug00230
Organism: Pungitius pungitius (ninespine stickleback) (Eukaryotes > Animals > Fishes > other Teleostei)
Projected from a reference pathway through KEGG orthologs, so not all of it need apply to this organism.
Class: Metabolism > Nucleotide metabolism

[De novo purine biosynthesis, PRPP + glutamine => IMP (module M00048, complete in this genome)]
1. 5-Phospho-alpha-D-ribose 1-diphosphate + L-Glutamine => 5-Phosphoribosylamine. 5-Phosphoribosylamine + Diphosphate + L-Glutamate <=> L-Glutamine + 5-Phospho-alpha-D-ribose 1-diphosphate + H2O (R01072, EC 2.4.2.14). Catalysed by amidophosphoribosyltransferase: ppat (119216568).
2. 5-Phosphoribosylamine => 5'-Phosphoribosylglycinamide. ATP + 5-Phosphoribosylamine + Glycine <=> ADP + Orthophosphate + 5'-Phosphoribosylglycinamide (R04144, EC 6.3.4.13). Catalysed by phosphoribosylamine--glycine ligase / phosphoribosylglycinamide formyltransferase / phosphoribosylformylglycinamidine cyclo-ligase: gart (119219556).
3. 5'-Phosphoribosylglycinamide => 5'-Phosphoribosyl-N-formylglycinamide. 10-Formyltetrahydrofolate + 5'-Phosphoribosylglycinamide <=> Tetrahydrofolate + 5'-Phosphoribosyl-N-formylglycinamide (R04325, EC 2.1.2.2). Catalysed by phosphoribosylamine--glycine ligase / phosphoribosylglycinamide formyltransferase / phosphoribosylformylglycinamidine cyclo-ligase: gart.
4. 5'-Phosphoribosyl-N-formylglycinamide => 2-(Formamido)-N1-(5'-phosphoribosyl)acetamidine. ATP + 5'-Phosphoribosyl-N-formylglycinamide + L-Glutamine + H2O <=> ADP + Orthophosphate + 2-(Formamido)-N1-(5'-phosphoribosyl)acetamidine + L-Glutamate (R04463, EC 6.3.5.3). Catalysed by phosphoribosylformylglycinamidine synthase: pfas (119216327).
5. 2-(Formamido)-N1-(5'-phosphoribosyl)acetamidine => Aminoimidazole ribotide. ATP + 2-(Formamido)-N1-(5'-phosphoribosyl)acetamidine <=> ADP + Orthophosphate + Aminoimidazole ribotide (R04208, EC 6.3.3.1). Catalysed by phosphoribosylamine--glycine ligase / phosphoribosylglycinamide formyltransferase / phosphoribosylformylglycinamidine cyclo-ligase: gart.
6. Aminoimidazole ribotide => 5-Carboxyamino-1-(5-phospho-D-ribosyl)imidazole. Reaction R07404. No gene is listed for this step.
7. 5-Carboxyamino-1-(5-phospho-D-ribosyl)imidazole <=> 1-(5-Phospho-D-ribosyl)-5-amino-4-imidazolecarboxylate. Reaction R07405. No gene is listed for this step.
- Alternative to steps 6-7: Aminoimidazole ribotide <=> 1-(5-Phospho-D-ribosyl)-5-amino-4-imidazolecarboxylate. 1-(5-Phospho-D-ribosyl)-5-amino-4-imidazolecarboxylate <=> Aminoimidazole ribotide + CO2 (R04209, EC 4.1.1.21). Catalysed by phosphoribosylaminoimidazole carboxylase / phosphoribosylaminoimidazole-succinocarboxamide synthase: paics (119216565).
8. 1-(5-Phospho-D-ribosyl)-5-amino-4-imidazolecarboxylate <=> 1-(5'-Phosphoribosyl)-5-amino-4-(N-succinocarboxamide)-imidazole. ATP + 1-(5-Phospho-D-ribosyl)-5-amino-4-imidazolecarboxylate + L-Aspartate <=> ADP + Orthophosphate + 1-(5'-Phosphoribosyl)-5-amino-4-(N-succinocarboxamide)-imidazole (R04591, EC 6.3.2.6). Catalysed by phosphoribosylaminoimidazole carboxylase / phosphoribosylaminoimidazole-succinocarboxamide synthase: paics.
9. 1-(5'-Phosphoribosyl)-5-amino-4-(N-succinocarboxamide)-imidazole <=> 1-(5'-Phosphoribosyl)-5-amino-4-imidazolecarboxamide. 1-(5'-Phosphoribosyl)-5-amino-4-(N-succinocarboxamide)-imidazole <=> Fumarate + 1-(5'-Phosphoribosyl)-5-amino-4-imidazolecarboxamide (R04559, EC 4.3.2.2). Catalysed by adenylosuccinate lyase: adsl (119220219).
10. 1-(5'-Phosphoribosyl)-5-amino-4-imidazolecarboxamide => 1-(5'-Phosphoribosyl)-5-formamido-4-imidazolecarboxamide. 10-Formyltetrahydrofolate + 1-(5'-Phosphoribosyl)-5-amino-4-imidazolecarboxamide <=> Tetrahydrofolate + 1-(5'-Phosphoribosyl)-5-formamido-4-imidazolecarboxamide (R04560, EC 2.1.2.3). Catalysed by phosphoribosylaminoimidazolecarboxamide formyltransferase / IMP cyclohydrolase: atic (119197783).
11. 1-(5'-Phosphoribosyl)-5-formamido-4-imidazolecarboxamide <=> IMP. IMP + H2O <=> 1-(5'-Phosphoribosyl)-5-formamido-4-imidazolecarboxamide (R01127, EC 3.5.4.10). Catalysed by phosphoribosylaminoimidazolecarboxamide formyltransferase / IMP cyclohydrolase: atic.

[Adenine ribonucleotide degradation, AMP => Urate (module M00958, complete in this genome)]
1. AMP => IMP. AMP + H2O <=> IMP + Ammonia (R00181, EC 3.5.4.6). Catalysed by AMP deaminase: ampd3b (119196489), ampd3a (119197965), ampd2b (119223276), ampd1 (119223630), 119229502.
2. IMP => Inosine. IMP + H2O <=> Inosine + Orthophosphate (R01126, EC 3.1.3.5). Catalysed by 5'-nucleotidase: nt5c1bb (119194771), 119195940, 119212546, nt5c2a (119214200), nt5c2b (119217541), nt5c1aa (119218985), nt5c2l1 (119226528), 119227297, 119227847; 5'-nucleotidase: nt5e (119195355).
3. From the substrate of step 1: AMP => Adenosine. AMP + H2O <=> Adenosine + Orthophosphate (R00183, EC 3.1.3.5). Catalysed by 5'-nucleotidase: nt5c1bb, 119195940, 119212546, nt5c2a, nt5c2b, nt5c1aa, nt5c2l1, 119227297, 119227847; 5'-nucleotidase: nt5e.
4. Adenosine => Inosine. Adenosine + H2O <=> Inosine + Ammonia (R01560, EC 3.5.4.4). Catalysed by adenosine deaminase: ada (119223782); purine-nucleoside/S-methyl-5'-thioadenosine phosphorylase / adenosine deaminase: lacc1 (119229122); adenosine deaminase CECR1: ada2a (119195556), ada2b (119210357).
5. Inosine <=> Hypoxanthine. Inosine + Orthophosphate <=> Hypoxanthine + alpha-D-Ribose 1-phosphate (R01863, EC 2.4.2.1). Catalysed by purine-nucleoside phosphorylase: pnp4a (119193997), pnp6 (119196619), 119207214, pnp5a (119223511); purine-nucleoside/S-methyl-5'-thioadenosine phosphorylase / adenosine deaminase: lacc1.
6. Hypoxanthine => Xanthine. Hypoxanthine + NAD+ + H2O <=> Xanthine + NADH + H+ (R01768, EC 1.17.1.4). Catalysed by xanthine dehydrogenase/oxidase: xdh (119212539). Alternatively: Hypoxanthine + Oxygen + H2O <=> Xanthine + Hydrogen peroxide (R01769, EC 1.17.3.2). Catalysed by xanthine dehydrogenase/oxidase: xdh.
7. Xanthine => Urate. Xanthine + NAD+ + H2O <=> Urate + NADH + H+ (R02103, EC 1.17.1.4). Catalysed by xanthine dehydrogenase/oxidase: xdh. Alternatively: Xanthine + H2O + Oxygen <=> Urate + Hydrogen peroxide (R02107, EC 1.17.3.2). Catalysed by xanthine dehydrogenase/oxidase: xdh.

[Purine degradation, xanthine => urea (module M00546, complete in this genome)]
1. Xanthine => Urate. Reaction R02103 (xdh), as in step 7 of module M00958. Alternatively: Reaction R02107 (xdh), as in step 7 of module M00958.
2. Urate => 5-Hydroxyisourate. Urate + Oxygen + H2O <=> 5-Hydroxyisourate + Hydrogen peroxide (R02106, EC 1.7.3.3). Catalysed by urate oxidase: uox (119216288).
3. 5-Hydroxyisourate => 5-Hydroxy-2-oxo-4-ureido-2,5-dihydro-1H-imidazole-5-carboxylate. 5-Hydroxyisourate + H2O <=> 5-Hydroxy-2-oxo-4-ureido-2,5-dihydro-1H-imidazole-5-carboxylate (R06601, EC 3.5.2.17). Catalysed by 5-hydroxyisourate hydrolase: 119195690, uraha (119196388).
4. 5-Hydroxy-2-oxo-4-ureido-2,5-dihydro-1H-imidazole-5-carboxylate => (S)-Allantoin. 5-Hydroxy-2-oxo-4-ureido-2,5-dihydro-1H-imidazole-5-carboxylate <=> (S)-Allantoin + CO2 (R06604, EC 4.1.1.97). Catalysed by 2-oxo-4-hydroxy-4-carboxy-5-ureidoimidazoline decarboxylase: 119198891, 119198892.
5. (S)-Allantoin <=> Allantoate. (S)-Allantoin + H2O <=> Allantoate (R02425, EC 3.5.2.5). Catalysed by allantoinase: zgc:103559 (119217004).
6. Allantoate <=> Urea. Allantoate + H2O <=> (S)-Ureidoglycolate + Urea (R02422, EC 3.5.3.4). Catalysed by allantoicase: allc (119195246).

[Adenine ribonucleotide biosynthesis, IMP => ADP,ATP (module M00049, complete in this genome)]
1. IMP => N6-(1,2-Dicarboxyethyl)-AMP. GTP + IMP + L-Aspartate <=> GDP + Orthophosphate + N6-(1,2-Dicarboxyethyl)-AMP (R01135, EC 6.3.4.4). Catalysed by adenylosuccinate synthase: adss2 (119213845), adss2l (119215702), adss1 (119227486).
2. N6-(1,2-Dicarboxyethyl)-AMP => AMP. N6-(1,2-Dicarboxyethyl)-AMP <=> Fumarate + AMP (R01083, EC 4.3.2.2). Catalysed by adenylosuccinate lyase: adsl.
3. AMP <=> ADP. ATP + AMP <=> 2 ADP (R00127, EC 2.7.4.3). Catalysed by adenylate kinase: 119195408, ak5 (119209606), ak4 (119217056), ak2 (119219458), ak8 (119225160), ak1 (119226898), ak7b (119227640); adenylate kinase: ak6 (119225001); adenylate/nucleoside-diphosphate kinase: ak9 (119194928). Alternatively: Nucleoside triphosphate + AMP <=> NDP + ADP (R00333, EC 2.7.4.10). Catalysed by nucleoside-triphosphate--adenylate kinase: ak3 (119226564).
4. ADP <=> ATP. ATP + NDP <=> ADP + Nucleoside triphosphate (R00331, EC 2.7.4.6). Catalysed by nucleoside-diphosphate kinase: nme6 (119195191), 119213281, nme7 (119216756), nme4 (119219838), nme3 (119220468), 119220923; adenylate/nucleoside-diphosphate kinase: ak9.

[Guanine ribonucleotide biosynthesis, IMP => GDP,GTP (module M00050, complete in this genome)]
1. IMP => Xanthosine 5'-phosphate. IMP + NAD+ + H2O <=> Xanthosine 5'-phosphate + NADH + H+ (R01130, EC 1.1.1.205). Catalysed by IMP dehydrogenase: impdh1a (119196102), impdh2 (119201072), 119210438.
2. Xanthosine 5'-phosphate => GMP. ATP + Xanthosine 5'-phosphate + Ammonia <=> AMP + Diphosphate + GMP (R01230, EC 6.3.5.2). Catalysed by GMP synthase (glutamine-hydrolysing): gmps (119229670). Alternatively: ATP + Xanthosine 5'-phosphate + L-Glutamine + H2O <=> AMP + Diphosphate + GMP + L-Glutamate (R01231, EC 6.3.5.2). Catalysed by GMP synthase (glutamine-hydrolysing): gmps.
3. GMP <=> GDP. ATP + GMP <=> ADP + GDP (R00332, EC 2.7.4.8). Catalysed by guanylate kinase: guk1a (119207549), guk1b (119216748).
4. GDP <=> GTP. ATP + GDP <=> ADP + GTP (R00330, EC 2.7.4.6). Catalysed by nucleoside-diphosphate kinase: nme6, 119213281, nme7, nme4, nme3, 119220923; adenylate/nucleoside-diphosphate kinase: ak9.

[Guanine ribonucleotide degradation, GMP => Urate (module M00959, complete in this genome)]
1. GMP => Guanosine. GMP + H2O <=> Guanosine + Orthophosphate (R01227, EC 3.1.3.5). Catalysed by 5'-nucleotidase: nt5c1bb, 119195940, 119212546, nt5c2a, nt5c2b, nt5c1aa, nt5c2l1, 119227297, 119227847; 5'-nucleotidase: nt5e.
2. Guanosine <=> Guanine. Guanosine + Orthophosphate <=> Guanine + alpha-D-Ribose 1-phosphate (R02147, EC 2.4.2.1). Catalysed by purine-nucleoside phosphorylase: pnp4a, pnp6, 119207214, pnp5a; purine-nucleoside/S-methyl-5'-thioadenosine phosphorylase / adenosine deaminase: lacc1.
3. Guanine => Xanthine. Guanine + H2O <=> Xanthine + Ammonia (R01676, EC 3.5.4.3). Catalysed by guanine deaminase: gda (119224571).
4. Xanthine => Urate. Reaction R02103 (xdh), as in step 7 of module M00958. Alternatively: Reaction R02107 (xdh), as in step 7 of module M00958.

[Deoxyribonucleotide biosynthesis, ADP/GDP/CDP/UDP => dATP/dGTP/dCTP/dUTP (module M00053, complete in this genome)]
1. ADP => dADP. dADP + Thioredoxin disulfide + H2O <=> Thioredoxin + ADP (R02017, EC 1.17.4.1). Catalysed by ribonucleoside-diphosphate reductase subunit M1: 119215118, 119221091; ribonucleoside-diphosphate reductase subunit M2: 119195247, 119195248, rrm2b (119219078).
2. dADP <=> dATP. ATP + dADP <=> ADP + dATP (R01137, EC 2.7.4.6). Catalysed by nucleoside-diphosphate kinase: nme6, 119213281, nme7, nme4, nme3, 119220923; adenylate/nucleoside-diphosphate kinase: ak9.
3. New starting compound: GDP => dGDP. dGDP + Thioredoxin disulfide + H2O <=> GDP + Thioredoxin (R02019, EC 1.17.4.1). Catalysed by ribonucleoside-diphosphate reductase subunit M1: 119215118, 119221091; ribonucleoside-diphosphate reductase subunit M2: 119195247, 119195248, rrm2b.
4. dGDP <=> dGTP. ATP + dGDP <=> ADP + dGTP (R01857, EC 2.7.4.6). Catalysed by nucleoside-diphosphate kinase: nme6, 119213281, nme7, nme4, nme3, 119220923; adenylate/nucleoside-diphosphate kinase: ak9.
5. New starting compound: CDP => dCDP. dCDP + Thioredoxin disulfide + H2O <=> Thioredoxin + CDP (R02024, EC 1.17.4.1). Catalysed by ribonucleoside-diphosphate reductase subunit M1: 119215118, 119221091; ribonucleoside-diphosphate reductase subunit M2: 119195247, 119195248, rrm2b.
6. dCDP => dCTP. ATP + dCDP <=> ADP + dCTP (R02326, EC 2.7.4.6). Catalysed by nucleoside-diphosphate kinase: nme6, 119213281, nme7, nme4, nme3, 119220923; adenylate/nucleoside-diphosphate kinase: ak9.
7. New starting compound: UDP => dUDP. dUDP + Thioredoxin disulfide + H2O <=> Thioredoxin + UDP (R02018, EC 1.17.4.1). Catalysed by ribonucleoside-diphosphate reductase subunit M1: 119215118, 119221091; ribonucleoside-diphosphate reductase subunit M2: 119195247, 119195248, rrm2b.
8. dUDP => dUTP. ATP + dUDP <=> ADP + dUTP (R02331, EC 2.7.4.6). Catalysed by nucleoside-diphosphate kinase: nme6, 119213281, nme7, nme4, nme3, 119220923; adenylate/nucleoside-diphosphate kinase: ak9.

[Further reactions]
- D-Ribose 5-phosphate => 5-Phospho-alpha-D-ribose 1-diphosphate. ATP + D-Ribose 5-phosphate <=> AMP + 5-Phospho-alpha-D-ribose 1-diphosphate (R01049, EC 2.7.6.1). Catalysed by ribose-phosphate pyrophosphokinase: 119199002, prps1b (119211137).
- 1-(5'-Phosphoribosyl)-5-amino-4-imidazolecarboxamide <=> 5-Amino-4-imidazolecarboxyamide. 1-(5'-Phosphoribosyl)-5-amino-4-imidazolecarboxamide + Diphosphate <=> 5-Amino-4-imidazolecarboxyamide + 5-Phospho-alpha-D-ribose 1-diphosphate (R04378, EC 2.4.2.7). Catalysed by adenine phosphoribosyltransferase: aprt (119213867).
- Hypoxanthine => IMP. IMP + Diphosphate <=> Hypoxanthine + 5-Phospho-alpha-D-ribose 1-diphosphate (R01132, EC 2.4.2.8). Catalysed by hypoxanthine phosphoribosyltransferase: hprt1l (119195714), hprt1 (119211055).
- Adenine <=> Deoxyadenosine. Deoxyadenosine + Orthophosphate <=> Adenine + 2-Deoxy-D-ribose 1-phosphate (R02557, EC 2.4.2.1). Catalysed by purine-nucleoside phosphorylase: pnp4a, pnp6, 119207214, pnp5a.
- Deoxyadenosine => dAMP. ATP + Deoxyadenosine <=> ADP + dAMP (R02089, EC 2.7.1.76). Catalysed by deoxycitidine/deoxyadenosine/deoxyguanosine kinase: dck (119226862).
- dAMP <=> dADP. ATP + dAMP <=> ADP + dADP (R01547, EC 2.7.4.3). Catalysed by adenylate kinase: 119195408, ak5, ak4, ak2, ak8, ak1, ak7b; adenylate kinase: ak6; adenylate/nucleoside-diphosphate kinase: ak9.
- dAMP <=> Deoxyadenosine. dAMP + H2O <=> Deoxyadenosine + Orthophosphate (R02088, EC 3.1.3.5, 3.1.3.89). Catalysed by 5'-nucleotidase: nt5c1bb, 119195940, 119212546, nt5c2a, nt5c2b, nt5c1aa, nt5c2l1, 119227297, 119227847; 5'-deoxynucleotidase: hddc2 (119194624); 5'-nucleotidase: nt5e.
- Deoxyadenosine => Deoxyinosine. Deoxyadenosine + H2O <=> Deoxyinosine + Ammonia (R02556, EC 3.5.4.4). Catalysed by adenosine deaminase: ada; adenosine deaminase CECR1: ada2a, ada2b.
- Deoxyinosine <=> Hypoxanthine. Deoxyinosine + Orthophosphate <=> Hypoxanthine + 2-Deoxy-D-ribose 1-phosphate (R02748, EC 2.4.2.1). Catalysed by purine-nucleoside phosphorylase: pnp4a, pnp6, 119207214, pnp5a.
- Adenine => 8-Hydroxyadenine. Adenine + NAD+ + H2O <=> 8-Hydroxyadenine + NADH + H+ (R12987, EC 1.17.1.4). Catalysed by xanthine dehydrogenase/oxidase: xdh.
- 8-Hydroxyadenine => 2,8-Dihydroxyadenine. 8-Hydroxyadenine + NAD+ + H2O <=> 2,8-Dihydroxyadenine + NADH + H+ (R12988, EC 1.17.1.4). Catalysed by xanthine dehydrogenase/oxidase: xdh.
- 8-Hydroxyadenine => 2,8-Dihydroxyadenine. 8-Hydroxyadenine + H2O + Oxygen <=> 2,8-Dihydroxyadenine + Hydrogen peroxide (R12990, EC 1.17.3.2). Catalysed by xanthine dehydrogenase/oxidase: xdh.
- Adenine => 8-Hydroxyadenine. Adenine + H2O + Oxygen <=> 8-Hydroxyadenine + Hydrogen peroxide (R12989, EC 1.17.3.2). Catalysed by xanthine dehydrogenase/oxidase: xdh.
- AMP <=> Adenine. AMP + Diphosphate <=> Adenine + 5-Phospho-alpha-D-ribose 1-diphosphate (R00190, EC 2.4.2.7). Catalysed by adenine phosphoribosyltransferase: aprt.
- Adenosine <=> AMP. ATP + Adenosine <=> ADP + AMP (R00185, EC 2.7.1.20). Catalysed by adenosine kinase: adkb (119212527), 119213792.
- Adenosine <=> Adenine. Adenosine + Orthophosphate <=> Adenine + alpha-D-Ribose 1-phosphate (R01561, EC 2.4.2.1). Catalysed by purine-nucleoside phosphorylase: pnp4a, pnp6, 119207214, pnp5a; purine-nucleoside/S-methyl-5'-thioadenosine phosphorylase / adenosine deaminase: lacc1.
- Xanthine => Xanthosine 5'-phosphate. Xanthosine 5'-phosphate + Diphosphate <=> Xanthine + 5-Phospho-alpha-D-ribose 1-diphosphate (R02142, EC 2.4.2.8). Catalysed by hypoxanthine phosphoribosyltransferase: hprt1l, hprt1.
- Xanthosine 5'-phosphate => Xanthosine. Xanthosine 5'-phosphate + H2O <=> Xanthosine + Orthophosphate (R02719, EC 3.1.3.5). Catalysed by 5'-nucleotidase: nt5c1bb, 119195940, 119212546, nt5c2a, nt5c2b, nt5c1aa, nt5c2l1, 119227297, 119227847; 5'-nucleotidase: nt5e.
- Xanthosine <=> Xanthine. Xanthosine + Orthophosphate <=> Xanthine + alpha-D-Ribose 1-phosphate (R02297, EC 2.4.2.1). Catalysed by purine-nucleoside phosphorylase: pnp4a, pnp6, 119207214, pnp5a.
- ADP => AMP. ADP + H2O <=> AMP + Orthophosphate (R00122, EC 3.6.1.5). Catalysed by apyrase: entpd3 (119197407), entpd1 (119212964).
- P1,P4-Bis(5'-adenosyl)tetraphosphate => ATP. P1,P4-Bis(5'-adenosyl)tetraphosphate + H2O <=> ATP + AMP (R00184, EC 3.6.1.17). Catalysed by bis(5'-nucleosidyl)-tetraphosphatase: nudt2 (119193926).
- ATP => ADP. ATP + H2O <=> ADP + Orthophosphate (R00086, EC 3.6.1.15, 3.6.1.5, 3.6.1.-). Catalysed by adenosinetriphosphatase: entpd2b (119226248); apyrase: entpd3, entpd1; nucleoside-triphosphatase: ntpcr (119214225).
- ATP => AMP. ATP + H2O <=> AMP + Diphosphate (R00087, EC 3.6.1.9). Catalysed by ectonucleotide pyrophosphatase/phosphodiesterase family member 1/3: enpp1 (119194736), 119218940.
- ATP => 3',5'-Cyclic AMP. ATP <=> 3',5'-Cyclic AMP + Diphosphate (R00089, EC 4.6.1.1). Catalysed by adenylate cyclase 1: 119209156; adenylate cyclase 2: adcy2a (119197448), 119219461; adenylate cyclase 3: 119194580, adcy3a (119197445); adenylate cyclase 5: adcy5 (119228462); adenylate cyclase 6: 119222278; adenylate cyclase 7: adcy7 (119226484); adenylate cyclase 8: si:dkey-206f10.1 (119194976), adcy8 (119209002); adenylate cyclase 9: adcy9a (119218113), 119220190.
- 3',5'-Cyclic AMP => AMP. 3',5'-Cyclic AMP + H2O <=> AMP (R00191, EC 3.1.4.17, 3.1.4.53). Catalysed by cAMP-specific phosphodiesterase 4: pde4ca (119209905), 119224528; cGMP-inhibited 3',5'-cyclic phosphodiesterase B: pde3b (119226465); dual 3',5'-cyclic-AMP and -GMP phosphodiesterase 11: pde11al (119198080), pde11a (119229021); calcium/calmodulin-dependent 3',5'-cyclic nucleotide phosphodiesterase: pde1ca (119198502), pde1cb (119208588), pde1a (119228622), 119229895; cGMP-dependent 3',5'-cyclic phosphodiesterase: pde2a (119212439); high affinity cAMP-specific 3',5'-cyclic phosphodiesterase 7: 119195322, pde7a (119198312); high affinity cAMP-specific and IBMX-insensitive 3',5'-cyclic phosphodiesterase 8: pde8a (119225498), pde8b (119226690); cAMP and cAMP-inhibited cGMP 3',5'-cyclic phosphodiesterase 10: pde10a (119213804).
- GMP => IMP. IMP + Ammonia + NADP+ <=> GMP + NADPH + H+ (R01134, EC 1.7.1.7). Catalysed by GMP reductase: gmpr (119219071), gmpr2 (119221844).
- Guanine => GMP. GMP + Diphosphate <=> Guanine + 5-Phospho-alpha-D-ribose 1-diphosphate (R01229, EC 2.4.2.8). Catalysed by hypoxanthine phosphoribosyltransferase: hprt1l, hprt1.
- GDP => GMP. GDP + H2O <=> GMP + Orthophosphate (R00328, EC 3.6.1.5, 3.6.1.6). Catalysed by apyrase: entpd3, entpd1; ectonucleoside triphosphate diphosphohydrolase 5/6: 119194567, entpd6 (119214159), entpd5a (119227182); soluble calcium-activated nucleotidase 1: cant1b (119218259), cant1a (119220836); ectonucleoside triphosphate diphosphohydrolase 4: entpd4 (119224560).
- dGTP => dGMP. dGTP + H2O <=> dGMP + Diphosphate (R01855, EC 3.6.1.-). Catalysed by XTP/dITP diphosphohydrolase: itpa (119217081).
- dGMP <=> Deoxyguanosine. dGMP + H2O <=> Deoxyguanosine + Orthophosphate (R01968, EC 3.1.3.5, 3.1.3.89). Catalysed by 5'-nucleotidase: nt5c1bb, 119195940, 119212546, nt5c2a, nt5c2b, nt5c1aa, nt5c2l1, 119227297, 119227847; 5'-deoxynucleotidase: hddc2; 5'-nucleotidase: nt5e.
- Deoxyguanosine <=> dGMP. ATP + Deoxyguanosine <=> ADP + dGMP (R01967, EC 2.7.1.113). Catalysed by deoxycitidine/deoxyadenosine/deoxyguanosine kinase: dck; deoxyguanosine kinase: dguok (119224946).
- dGMP <=> dGDP. ATP + dGMP <=> ADP + dGDP (R02090, EC 2.7.4.8). Catalysed by guanylate kinase: guk1a, guk1b.
- N6-Succino-2-amino-2'-deoxyadenylate => dZMP. N6-Succino-2-amino-2'-deoxyadenylate <=> dZMP + Fumarate (R12851, EC 4.3.2.2). Catalysed by adenylosuccinate lyase: adsl.
- dZMP => dZDP. dZMP + ATP <=> dZDP + ADP (R12852, EC 2.7.4.8). Catalysed by guanylate kinase: guk1a, guk1b.
- dZDP => dZTP. dZDP + ATP <=> dZTP + ADP (R12853, EC 2.7.4.6). Catalysed by nucleoside-diphosphate kinase: nme6, 119213281, nme7, nme4, nme3, 119220923.
- Deoxyguanosine <=> Guanine. Deoxyguanosine + Orthophosphate <=> Guanine + 2-Deoxy-D-ribose 1-phosphate (R01969, EC 2.4.2.1). Catalysed by purine-nucleoside phosphorylase: pnp4a, pnp6, 119207214, pnp5a.
- GTP => GDP. GTP + H2O <=> GDP + Orthophosphate (R00335, EC 3.6.1.5). Catalysed by apyrase: entpd3, entpd1.
- GTP => GMP. GTP + H2O <=> GMP + Diphosphate (R00426, EC 3.6.1.9). Catalysed by ectonucleotide pyrophosphatase/phosphodiesterase family member 1/3: enpp1, 119218940.
- Guanosine 3'-diphosphate 5'-triphosphate <=> Guanosine 3',5'-bis(diphosphate). Guanosine 3'-diphosphate 5'-triphosphate + H2O <=> Guanosine 3',5'-bis(diphosphate) + Orthophosphate (R03409, EC 3.6.1.11). Catalysed by exopolyphosphatase: prune1 (119197768).
- Guanosine 3',5'-bis(diphosphate) <=> GDP. Guanosine 3',5'-bis(diphosphate) + H2O <=> GDP + Diphosphate (R00336, EC 3.1.7.2). Catalysed by guanosine-3',5'-bis(diphosphate) 3'-pyrophosphohydrolase: hddc3 (119194244).
- GTP => 3',5'-Cyclic GMP. GTP <=> 3',5'-Cyclic GMP + Diphosphate (R00434, EC 4.6.1.1, 4.6.1.2). Catalysed by adenylate cyclase 1: 119209156; adenylate cyclase 2: adcy2a, 119219461; adenylate cyclase 3: 119194580, adcy3a; adenylate cyclase 5: adcy5; adenylate cyclase 6: 119222278; adenylate cyclase 7: adcy7; adenylate cyclase 8: si:dkey-206f10.1, adcy8; adenylate cyclase 9: adcy9a, 119220190; guanylate cyclase soluble subunit alpha: gucy1a2 (119213088), gucy1a1 (119218514); guanylate cyclase soluble subunit beta: gucy1b2 (119209554), gucy1b1 (119218515); heat-stable enterotoxin receptor: gucy2cb (119212556), gucy2ca (119220890); guanylate cyclase 2D/E: 119223384; guanylate cyclase 2F: gucy2f (119213805), gc2 (119222166); atrial natriuretic peptide receptor 1: npr1b (119197115), npr1a (119219120); atrial natriuretic peptide receptor 2: 119216162, 119221733; guanylate cyclase 2G: gucy2g (119213253).
- 3',5'-Cyclic GMP => GMP. 3',5'-Cyclic GMP + H2O <=> GMP (R01234, EC 3.1.4.17, 3.1.4.35). Catalysed by rod cGMP-specific 3',5'-cyclic phosphodiesterase subunit alpha: pde6a (119211287); cGMP-inhibited 3',5'-cyclic phosphodiesterase B: pde3b; dual 3',5'-cyclic-AMP and -GMP phosphodiesterase 11: pde11al, pde11a; calcium/calmodulin-dependent 3',5'-cyclic nucleotide phosphodiesterase: pde1ca, pde1cb, pde1a, 119229895; rod cGMP-specific 3',5'-cyclic phosphodiesterase subunit beta: pde6b (119226504); cone cGMP-specific 3',5'-cyclic phosphodiesterase subunit alpha': pde6c (119212850); retinal rod rhodopsin-sensitive cGMP 3',5'-cyclic phosphodiesterase subunit delta: pde6d (119216439); retinal rod rhodopsin-sensitive cGMP 3',5'-cyclic phosphodiesterase subunit gamma: pde6gb (119213140), 119218275, pde6hb (119218302); retinal cone rhodopsin-sensitive cGMP 3',5'-cyclic phosphodiesterase subunit gamma: 119220540; high affinity cGMP-specific 3',5'-cyclic phosphodiesterase 9: pde9ac (119218287), si:dkey-219c10.4 (119228936); cGMP-specific 3',5'-cyclic phosphodiesterase: pde5aa (119218663), pde5ab (119223541); cGMP-dependent 3',5'-cyclic phosphodiesterase: pde2a; cAMP and cAMP-inhibited cGMP 3',5'-cyclic phosphodiesterase 10: pde10a.
- GTP => P1,P4-Bis(5'-guanosyl) tetraphosphate. P1,P4-Bis(5'-guanosyl) tetraphosphate + H2O <=> GTP + GMP (R01232, EC 3.6.1.17). Catalysed by bis(5'-nucleosidyl)-tetraphosphatase: nudt2.
- P1,P3-Bis(5'-adenosyl) triphosphate => ADP. P1,P3-Bis(5'-adenosyl) triphosphate + H2O <=> ADP + AMP (R00187, EC 3.6.1.29). Catalysed by ectonucleotide pyrophosphatase/phosphodiesterase family member 4: enpp4 (119199862).
- ITP => IDP. ITP + H2O <=> IDP + Orthophosphate (R00719, EC 3.6.1.5). Catalysed by apyrase: entpd3, entpd1.
- IDP <=> ITP. ATP + IDP <=> ADP + ITP (R00722, EC 2.7.4.6). Catalysed by nucleoside-diphosphate kinase: nme6, 119213281, nme7, nme4, nme3, 119220923; adenylate/nucleoside-diphosphate kinase: ak9.
- ITP => IMP. ITP + H2O <=> IMP + Diphosphate (R00720, EC 3.6.1.66). Catalysed by XTP/dITP diphosphohydrolase: itpa.
- IDP => IMP. IDP + H2O <=> IMP + Orthophosphate (R00961, EC 3.6.1.5, 3.6.1.6, 3.6.1.64). Catalysed by apyrase: entpd3, entpd1; ectonucleoside triphosphate diphosphohydrolase 5/6: 119194567, entpd6, entpd5a; soluble calcium-activated nucleotidase 1: cant1b, cant1a; ectonucleoside triphosphate diphosphohydrolase 4: entpd4; U8 snoRNA-decapping enzyme: zgc:103759 (119223307).
- ADP-ribose => D-Ribose 5-phosphate. ADP-ribose + H2O <=> AMP + D-Ribose 5-phosphate (R01054, EC 3.6.1.13, 3.6.1.53). Catalysed by manganese-dependent ADP-ribose/CDP-alcohol diphosphatase: adprm (119212515); ADP-ribose diphosphatase / 8-oxo-dGDP phosphatase / ADP-D-ribose pyrophosphorylase: nudt5 (119211301); ADP-ribose diphosphatase: nudt9 (119219912).
- alpha-D-Ribose 1-phosphate <=> D-Ribose 5-phosphate (R01057, EC 5.4.2.2, 5.4.2.7). Catalysed by phosphoglucomutase: 119203260, pgm1 (119217077); phosphoglucomutase / phosphopentomutase: pgm2 (119217813).
- P1,P4-Bis(5'-xanthosyl) tetraphosphate => XTP. P1,P4-Bis(5'-xanthosyl) tetraphosphate + H2O <=> XTP + Xanthosine 5'-phosphate (R02805, EC 3.6.1.17). Catalysed by bis(5'-nucleosidyl)-tetraphosphatase: nudt2.
- XTP => Xanthosine 5'-phosphate. XTP + H2O <=> Xanthosine 5'-phosphate + Diphosphate (R02720, EC 3.6.1.66). Catalysed by XTP/dITP diphosphohydrolase: itpa.
- dIDP <=> dITP. ATP + dIDP <=> ADP + dITP (R03530, EC 2.7.4.6). Catalysed by nucleoside-diphosphate kinase: nme6, 119213281, nme7, nme4, nme3, 119220923; adenylate/nucleoside-diphosphate kinase: ak9.
- dITP => 2'-Deoxyinosine 5'-phosphate. dITP + H2O <=> 2'-Deoxyinosine 5'-phosphate + Diphosphate (R03531, EC 3.6.1.66). Catalysed by XTP/dITP diphosphohydrolase: itpa.
- dIDP => 2'-Deoxyinosine 5'-phosphate. dIDP + H2O <=> 2'-Deoxyinosine 5'-phosphate + Orthophosphate (R10235, EC 3.6.1.64). Catalysed by U8 snoRNA-decapping enzyme: zgc:103759.
- Sulfate => Adenylyl sulfate. ATP + Sulfate <=> Diphosphate + Adenylyl sulfate (R00529, EC 2.7.7.4). Catalysed by 3'-phosphoadenosine 5'-phosphosulfate synthase: 119213977, papss1 (119218162).
- Adenylyl sulfate => 3'-Phosphoadenylyl sulfate. ATP + Adenylyl sulfate <=> ADP + 3'-Phosphoadenylyl sulfate (R00509, EC 2.7.1.25). Catalysed by 3'-phosphoadenosine 5'-phosphosulfate synthase: 119213977, papss1.

[Modules complete in this genome]
- De novo purine biosynthesis, PRPP + glutamine => IMP (M00048)
- Adenine ribonucleotide biosynthesis, IMP => ADP,ATP (M00049)
- Guanine ribonucleotide biosynthesis, IMP => GDP,GTP (M00050)
- Deoxyribonucleotide biosynthesis, ADP/GDP/CDP/UDP => dATP/dGTP/dCTP/dUTP (M00053)
- PRPP biosynthesis, ribose-5P => PRPP (M00005)
- Purine degradation, xanthine => urea (M00546)
- Guanine ribonucleotide degradation, GMP => Urate (M00959)
- Adenine ribonucleotide degradation, AMP => Urate (M00958)
